MapMan bin: RNA processing > organelle machinery > pre-mRNA splicing > plastidial RNA splicing > splicing factor (CFM3)
Species: Brassica oleracea
Database: MapMan bin assignment (PLAZA 5.0)
Identifier: 16.11.4.1.3
Parent bin: RNA processing > organelle machinery > pre-mRNA splicing > plastidial RNA splicing

Genes assigned to this bin (2):
- BolC1t02814H
- BolC5t32728H
